Pathway: Taurine and hypotaurine metabolism - Pseudomonas siliginis
KEGG pathway psii00430
Organism: Pseudomonas siliginis (Prokaryotes > Bacteria > other Gammaproteobacteria > Pseudomonas)
The steps and any description are KEGG's general ones. This genome's genes are matched to them by orthology.
Only part of this genome's gene assignments is listed here.
Class: Metabolism > Metabolism of other amino acids

Reactions
* Acetyl-CoA <=> Acetyl phosphate. Acetyl-CoA + Orthophosphate <=> CoA + Acetyl phosphate (R00230, EC 2.3.1.8). Catalysed by phosphate acetyltransferase: pta (NF676_04985).
* L-Glutamate => 2-Oxoglutarate. L-Glutamate + NAD+ + H2O <=> 2-Oxoglutarate + Ammonia + NADH + H+ (R00243, EC 1.4.1.2). Catalysed by glutamate dehydrogenase: NF676_15280.
* Taurine => 5-L-Glutamyl-taurine. (5-L-Glutamyl)-peptide + Taurine <=> Peptide + 5-L-Glutamyl-taurine (R01687, EC 2.3.2.2). Catalysed by gamma-glutamyltranspeptidase / glutathione hydrolase: ggt (NF676_16740), ggt (NF676_22725).
* Taurine => Aminoacetaldehyde + Sulfite. Taurine + 2-Oxoglutarate + Oxygen <=> Sulfite + Aminoacetaldehyde + Succinate + CO2 (R05320, EC 1.14.11.17). Catalysed by taurine dioxygenase: tauD (NF676_01700).
